Organism: Truepera radiovictrix DSM 17093. Proteins placed by automatic annotation (unreviewed entries).

Sub-pathway: (4-hydroxyphenyl)pyruvate from prephenate (NAD(+) route)
Step 1 of 1: prephenate dehydrogenase (EC 1.3.1.12). Genes: Trad_2766 (D7CV41)
  prephenate + NAD(+) = 3-(4-hydroxyphenyl)pyruvate + CO2 + NADH [RHEA:13869]

Pathway: L-tyrosine biosynthesis (amino-acid biosynthesis) in Truepera radiovictrix DSM 17093.
